A KEGG organism pathway
Organism: Streptomyces harbinensis (Prokaryotes > Bacteria > Actinomycetota > Streptomyces)
Derived from the reference map by orthology, which does not show that the pathway is active here.
Only part of this genome's gene assignments is listed here.

## Reactions
- Perillyl aldehyde => Perillic acid. Perillyl aldehyde + H2O + NAD+ <=> Perillic acid + NADH + H+ (R06366, EC 1.2.1.3). Catalysed by aldehyde dehydrogenase (NAD+): HUT13_17735.
- Limonene-1,2-epoxide => Limonene-1,2-diol. Limonene-1,2-epoxide + H2O <=> Limonene-1,2-diol (R05784, EC 3.3.2.8). Catalysed by limonene-1,2-epoxide hydrolase: HUT13_00405.
- (4S)-Limonene-1,2-epoxide => (1R,2R,4S)-Limonene-1,2-diol. (4S)-Limonene-1,2-epoxide + H2O <=> (1R,2R,4S)-Limonene-1,2-diol (R09387, EC 3.3.2.8). Catalysed by limonene-1,2-epoxide hydrolase: HUT13_00405.

Name of this pathway: Limonene and pinene degradation - Streptomyces harbinensis
KEGG pathway shar00903
Class: Metabolism > Metabolism of terpenoids and polyketides
